Carotenoid biosynthesis - Mangrovibacillus cuniculi
KEGG pathway mcui00906
Organism: Mangrovibacillus cuniculi (Prokaryotes > Bacteria > Bacilli > Mangrovibacillus)
Genes are placed on KEGG's reference pathway by orthology. The organism may not use every step.
Class: Metabolism > Metabolism of terpenoids and polyketides

## Staphyloxanthin biosynthesis, bacteria, farnesyl-PP => staphyloxanthin (module M01038, partly present)
Step 1: trans,trans-Farnesyl diphosphate => Presqualene diphosphate. 2 trans,trans-Farnesyl diphosphate <=> Diphosphate + Presqualene diphosphate (R00702, EC 2.5.1.96). Catalysed by 4,4'-diapophytoene synthase: G8O30_03230.
Step 2: Presqualene diphosphate => 4,4'-Diapophytoene. Presqualene diphosphate <=> 4,4'-Diapophytoene + Diphosphate (R09793, EC 2.5.1.96). Catalysed by 4,4'-diapophytoene synthase: G8O30_03230.
Step 3: 4,4'-Diapophytoene => 4,4'-Diaponeurosporene. Reaction R07653. No gene is listed for this step.
Step 4: 4,4'-Diaponeurosporene => 4,4'-Diaponeurosporen-4-al. 4,4'-Diaponeurosporene + 2 Reduced acceptor + 2 Oxygen <=> 4,4'-Diaponeurosporen-4-al + 2 Acceptor + 3 H2O (R09727, EC 1.14.99.44). Catalysed by diapolycopene oxygenase: crtI (G8O30_05935).
Step 5: 4,4'-Diaponeurosporen-4-al => 4,4'-Diaponeurosporenic acid. 4,4'-Diaponeurosporen-4-al + Reduced acceptor + Oxygen <=> 4,4'-Diaponeurosporenic acid + Acceptor + H2O (R09728, EC 1.2.99.-). Catalysed by diapolycopene oxygenase: crtI.
Step 6: 4,4'-Diaponeurosporenic acid <=> Glucosyl-4,4'-diaponeurosporenoate (R07655, EC 2.4.1.-). Catalysed by 4,4'-diaponeurosporenoate glycosyltransferase: G8O30_05940.
Step 7: Glucosyl-4,4'-diaponeurosporenoate => Staphyloxanthin. Reaction R07656. No gene is listed for this step.

## Further reactions
  15-cis-Phytoene => all-trans-Phytofluene. 15-cis-Phytoene + Acceptor <=> all-trans-Phytofluene + Reduced acceptor (R09692, EC 1.3.99.28, 1.3.99.29, 1.3.99.31). Catalysed by phytoene desaturase: crtI (G8O30_03220), crtI (G8O30_03225), crtI (G8O30_06265).
  all-trans-Phytofluene => all-trans-zeta-Carotene. all-trans-Phytofluene + Acceptor <=> all-trans-zeta-Carotene + Reduced acceptor (R04787, EC 1.3.99.28, 1.3.99.29, 1.3.99.31). Catalysed by phytoene desaturase: crtI.
  all-trans-zeta-Carotene => all-trans-Neurosporene. all-trans-zeta-Carotene + Reduced acceptor + Oxygen <=> all-trans-Neurosporene + 2 H2O + Acceptor (R04798, EC 1.3.99.26, 1.3.99.28, 1.3.99.31). Catalysed by phytoene desaturase: crtI.
  all-trans-Neurosporene => Lycopene. all-trans-Neurosporene + Reduced acceptor + Oxygen <=> Lycopene + Acceptor + 2 H2O (R04800, EC 1.3.99.26, 1.3.99.31). Catalysed by phytoene desaturase: crtI.
  4,4'-Diaponeurosporene => 4,4'-Diaponeurosporenic acid. 4,4'-Diaponeurosporene + 3 Reduced acceptor + 3 Oxygen <=> 4,4'-Diaponeurosporenic acid + 3 Acceptor + 4 H2O (R07654). Catalysed by diapolycopene oxygenase: crtI.
  4,4'-Diapolycopene => 4,4'-Diapolycopenedial. 4,4'-Diapolycopene + 4 Reduced acceptor + 4 Oxygen <=> 4,4'-Diapolycopenedial + 4 Acceptor + 6 H2O (R09671, EC 1.14.99.44). Catalysed by diapolycopene oxygenase: crtI.
